Organism: Azotobacter chroococcum NCIMB 8003. Proteins placed by automatic annotation (unreviewed entries).

Sub-pathway: heme O from protoheme
Step 1 of 1: heme o synthase (EC 2.5.1.141). Genes: cyoE (Achr_470, A0A0C4WNG6)
  heme b + (2E,6E)-farnesyl diphosphate + H2O = Fe(II)-heme o + diphosphate [RHEA:28070]

Pathway: heme O biosynthesis (porphyrin-containing compound metabolism) in Azotobacter chroococcum NCIMB 8003.
